Folate biosynthesis in Ammonifex degensii KC4

Genome GCF_000024605.1 (Clostridia); 6 of 9 orthologous groups present.

- FolE, GTP cyclohydrolase I (COG0302; EC 3.5.4.16): ADEG_RS03010 (WP_015738620.1, 190 aa)
  GTP + H2O = 7,8-dihydroneopterin 3'-triphosphate + formate + H(+)
- NIF3, GTP cyclohydrolase II (COG0327; EC 3.5.4.16): ADEG_RS02750 (WP_015738569.1, 317 aa)
  GTP + H2O = 7,8-dihydroneopterin 3'-triphosphate + formate + H(+)
- FolB, Dihydroneopterin aldolase (COG1539; EC 4.1.2.25): ADEG_RS09500 (WP_015739840.1, 292 aa)
  7,8-dihydroneopterin = 6-hydroxymethyl-7,8-dihydropterin + glycolaldehyde
- FolK, 7,8-dihydro-6-hydroxymethylpterin-pyrophosphokinase (COG0801; EC 2.7.6.3): ADEG_RS09500 (WP_015739840.1, 292 aa)
  6-hydroxymethyl-7,8-dihydropterin + ATP = (7,8-dihydropterin-6-yl)methyl diphosphate + AMP + H(+)
- FolP, Dihydropteroate synthase (COG0294; EC 2.5.1.15): ADEG_RS09505 (WP_277996041.1, 256 aa)
  (7,8-dihydropterin-6-yl)methyl diphosphate + 4-aminobenzoate = 7,8-dihydropteroate + diphosphate
- FolC, Folylpolyglutamate synthase/Dihydrofolate synthase (COG0285; EC 6.3.2.12;EC 6.3.2.17): ADEG_RS01490 (WP_015738336.1, 426 aa)
  7,8-dihydropteroate + L-glutamate + ATP = 7,8-dihydrofolate + ADP + phosphate + H(+); (6S)-5,6,7,8-tetrahydrofolyl-(gamma-L-Glu)(n) + L-glutamate + ATP = (6S)-5,6,7,8-tetrahydrofolyl-(gamma-L-Glu)(n+1) + ADP + phosphate + H(+)
Not found in this genome: FolE2 (COG1469), PhoA (COG1785), FolA (COG0262)
